Protoheme biosynthesis in Aurantiacibacter zhengii

Class: Porphyrin-containing compound metabolism. Proteins placed by automatic annotation (unreviewed entries).

Sub-pathway: protoheme from protoporphyrin-IX
Step 1 of 1: protoporphyrin ferrochelatase (EC 4.98.1.1); coproporphyrin ferrochelatase (EC 4.99.1.9). Genes: hemH (D2V07_17595, A0A418NNH1)
  heme b + 2 H(+) = protoporphyrin IX + Fe(2+) [RHEA:22584]
  Fe-coproporphyrin III + 2 H(+) = coproporphyrin III + Fe(2+) [RHEA:49572]
